AGORA2 Collinsella tanakaei YIT 12063: Lysine metabolism
Organism: Collinsella tanakaei YIT 12063
8 reactions and 10 genes.

- L-Aspartate 4-semialdehyde + Pyruvate <=> 4-hydroxy-tetrahydrodipicolinate + Water + proton in the cytosol. 4-hydroxy-tetrahydrodipicolinate synthase, encoded by 742742.3.1126.peg or 742742.3.170.peg.
- 4-hydroxy-tetrahydrodipicolinate + proton + Nicotinamide adenine dinucleotide - reduced <=> Water + Nicotinamide adenine dinucleotide + 2,3,4,5-Tetrahydrodipicolinate in the cytosol. 4-hydroxy-tetrahydrodipicolinate reductase, encoded by 742742.3.169.peg.
- L-glutamate + Water + proton + 2,3,4,5-Tetrahydrodipicolinate => LL-2,6-Diaminoheptanedioate + 2-Oxoglutarate in the cytosol. L,L-diaminopimelate aminotransferase (irreversible), encoded by 742742.3.168.peg.
- 2-Oxoglutarate + N6-Acetyl-LL-2,6-diaminoheptanedioate <=> N Acetyl L 2 amino 6 oxopimelate + L-glutamate in the cytosol. Acetyl-L,L-diaminopimelate aminotransferase (EC 2.6.1.-), encoded by 742742.3.172.peg or 742742.3.1865.peg.
- 2,3-Dihydrodipicolinate + proton + Nicotinamide adenine dinucleotide phosphate - reduced <=> Nicotinamide adenine dinucleotide phosphate + 2,3,4,5-Tetrahydrodipicolinate in the cytosol. Dihydrodipicolinate reductase (NADPH), reversible (EC 1.3.1.26), no gene assigned.
- N2-Acetyl-L-aminoadipyl-delta-phosphate + Nicotinamide adenine dinucleotide phosphate - reduced => N2-Acetyl-L-aminoadipate semialdehyde + Nicotinamide adenine dinucleotide phosphate + hydrogenphosphate in the cytosol. Lysine biosynthesis AAA pathway 2/AcetylCoA to Lysine, encoded by g.27481.CDS.946.
- Water + N6-Acetyl-LL-2,6-diaminoheptanedioate => LL-2,6-Diaminoheptanedioate + Acetate in the cytosol. N-acetyl-L,L-diaminopimelate deacetylase irreversible, encoded by g.27481.CDS.874 or g.27481.CDS.1656.
- meso-2,6-Diaminoheptanedioate + proton => Carbon dioxide + L-lysine in the cytosol. diaminopimelate decarboxylase (EC 4.1.1.20), encoded by g.27481.CDS.29.

Genes: 742742.3.168.peg, 742742.3.169.peg, 742742.3.1126.peg, 742742.3.170.peg, g.27481.CDS.946, 742742.3.172.peg, 742742.3.1865.peg, g.27481.CDS.874, g.27481.CDS.1656, g.27481.CDS.29